UMP biosynthesis via salvage pathway in Laetiporus sulphureus 93-53

Class: Pyrimidine metabolism. Proteins placed by automatic annotation (unreviewed entries).

Other members. Genes: LAESUDRAFT_698255 (A0A165ERM4)
